RNA processing > pre-mRNA splicing > spliceosome-associated non-snRNP MOS4-associated complex (MAC) > core components > component MAC3
Fragaria vesca, MapMan bin assignment (PLAZA 5.0)

Identifier: 16.2.5.1.4
Parent bin: RNA processing > pre-mRNA splicing > spliceosome-associated non-snRNP MOS4-associated complex (MAC) > core components

Genes assigned to this bin (1):
- FvH4_4g04520
